PHAs Metabolism in Bartonella doshiae NCTC 12862 ATCC 700133
Subsystem of EMBL GEMs Bartonella doshiae NCTC 12862 ATCC 700133, a genome-scale metabolic model of Bartonella doshiae NCTC 12862 ATCC 700133. It holds 4 reactions and 1 gene.
The model file names no subsystems; reactions are grouped by the subsystem or pathway that their identifiers have in BiGG, VMH, KEGG or MetaCyc, so a group may be only a fragment of its pathway.

1. 3 Hydroxyacyl ACPCoA Transacylase (3HAACOAT140)
   (R)-3-Hydroxytetradecanoyl-[acyl-carrier protein] + CoA <-> Acyl carrier protein + (R)-3-hydroxytetradecanoyl-coa  (cytosol)

2. 3 Hydroxyacyl ACPCoA Transacylase (3HAACOAT60)
   (R)-3-Hydroxyhexanoyl-[acyl-carrier protein] + CoA <-> Acyl carrier protein + (R)-Hydroxyhexanoyl-CoA  (cytosol)

3. 3R  3 Hydroxyacyl CoANADP oxidoreductase (RHACOAR60), EC 1.1.1.36
   3-Oxohexanoyl-CoA + H+ + NADPH <-> NADP+ + (R)-Hydroxyhexanoyl-CoA  (cytosol)
   Genes: WP_004854835.1

4. 3R  3 Hydroxyacyl CoANADP oxidoreductase (RHACOAR140), EC 1.1.1.36
   3-Oxotetradecanoyl-CoA + H+ + NADPH <-> NADP+ + (R)-3-hydroxytetradecanoyl-coa  (cytosol)
   Genes: WP_004854835.1